Pathway: Mismatch repair - Paracoccus methylovorus
KEGG pathway pmeh03430
Organism: Paracoccus methylovorus (Prokaryotes > Bacteria > Alphaproteobacteria > Paracoccus)
Genes are placed on KEGG's reference pathway by orthology. The organism may not use every step.
Class: Genetic Information Processing > Replication and repair

DNA mismatch repair (MMR) is a highly conserved biological pathway that plays a key role in maintaining genomic stability. MMR corrects DNA mismatches generated during DNA replication, thereby preventing mutations from becoming permanent in dividing cells. MMR also suppresses homologous recombination and was recently shown to play a role in DNA damage signaling. Defects in MMR are associated with genome-wide instability, predisposition to certain types of cancer including HNPCC, resistance to certain chemotherapeutic agents, and abnormalities in meiosis and sterility in mammalian systems. The Escherichia coli MMR pathway has been extensively studied and is well characterized. In E. coli, the mismatch-activated MutS-MutL-ATP complex licenses MutH to incise the nearest unmethylated GATC sequence. UvrD and an exonuclease generate a gap. This gap is filled by pol III and DNA ligase. The GATC sites are then methylated by Dam. Several human MMR proteins have been identified based on their homology to E. coli MMR proteins. These include human homologs of MutS and MutL. Although E. coli MutS and MutL proteins are homodimers, human MutS and MutL homologs are heterodimers. The role of hemimethylated dGATC sites as a signal for strand discrimination is not conserved from E. coli to human. Human MMR is presumed to be nick-directed in vivo, and is thought to discriminate daughter and template strands using a strand-specific nick.

Genes
  mutS (JWJ88_07185): DNA mismatch repair protein MutS [K03555]
  mutL (JWJ88_00495): DNA mismatch repair endonuclease MutL [K03572]
  JWJ88_14230: UvrD-helicase domain-containing protein [K03657; EC 5.6.2.4]
  JWJ88_05185: exodeoxyribonuclease VII large subunit [K03601; EC 3.1.11.6]
  JWJ88_09995: exodeoxyribonuclease VII small subunit [K03602; EC 3.1.11.6]
  recJ (JWJ88_04035): single-stranded-DNA-specific exonuclease RecJ [K07462; EC 3.1.-.-]
  ssb (JWJ88_14320): single-stranded DNA-binding protein [K03111]
  JWJ88_15640: single-stranded DNA-binding protein [K03111]
  dnaE (JWJ88_18325): DNA polymerase III subunit alpha [K02337; EC 2.7.7.7]
  JWJ88_13545: DNA polymerase III subunit beta [K02338; EC 2.7.7.7]
  JWJ88_16695: DNA polymerase III subunit gamma/tau [K02343; EC 2.7.7.7]
  JWJ88_00215: DNA polymerase III subunit delta [K02340; EC 2.7.7.7]
  JWJ88_07935: DNA polymerase III subunit delta' [K02341; EC 2.7.7.7]
  dnaQ (JWJ88_10930): DNA polymerase III subunit epsilon [K02342; EC 2.7.7.7]
  JWJ88_11475: DNA polymerase III subunit epsilon [K02342; EC 2.7.7.7]
  JWJ88_07575: DNA polymerase III subunit chi [K02339; EC 2.7.7.7]
  ligA (JWJ88_04915): NAD-dependent DNA ligase LigA [K01972; EC 6.5.1.2]
